Organism: Yoonia rosea. Proteins placed by automatic annotation (unreviewed entries).

Sub-pathway: pyridoxal 5'-phosphate from pyridoxine 5'-phosphate
Step 1 of 1: pyridoxal 5'-phosphate synthase (EC 1.4.3.5). Genes: pdxH (SAMN05421665_0497, A0A1R3WFY5)
  pyridoxine 5'-phosphate + O2 = pyridoxal 5'-phosphate + H2O2 [RHEA:15149]
  pyridoxamine 5'-phosphate + O2 + H2O = pyridoxal 5'-phosphate + H2O2 + NH4(+) [RHEA:15817]

Pathway: pyridoxal 5'-phosphate salvage (cofactor metabolism) in Yoonia rosea.
